Glycosaminoglycan biosynthesis - keratan sulfate - Oryx dammah (scimitar-horned oryx)
KEGG pathway oda00533
Organism: Oryx dammah (scimitar-horned oryx) (Eukaryotes > Animals > Mammals > Artiodactyla)
Derived from the reference map by orthology, which does not show that the pathway is active here.
Class: Metabolism > Glycan biosynthesis and metabolism

[Genes]
* FUT8 (120852817): glycoprotein 6-alpha-L-fucosyltransferase [K00717; EC 2.4.1.68]
* B3GNT2 (120851323): N-acetyllactosaminide beta-1,3-N-acetylglucosaminyltransferase [K00741; EC 2.4.1.149]
* ST3GAL1 (120879055): beta-galactoside alpha-2,3-sialyltransferase (sialyltransferase 4A) [K00780; EC 2.4.3.2, 2.4.3.4]
* ST3GAL3 (120856275): N-acetyllactosaminide alpha-2,3-sialyltransferase (sialyltransferase 6) [K00781; EC 2.4.3.6]
* CHST1 (120876920): keratan sulfate 6-sulfotransferase 1 [K01022; EC 2.8.2.21]
* ST3GAL2 (120872872): beta-galactoside alpha-2,3-sialyltransferase (sialyltransferase 4B) [K03368; EC 2.4.3.2, 2.4.3.4]
* CHST2 (120858289): carbohydrate 6-sulfotransferase 2 [K04745; EC 2.8.2.-]
* CHST4 (120872655): carbohydrate 6-sulfotransferase 4 [K04746; EC 2.8.2.-]
* 120860345: beta-1,4-galactosyltransferase 1 [K07966; EC 2.4.1.22, 2.4.1.90, 2.4.1.38, 2.4.1.-]
* 120866179: beta-1,4-galactosyltransferase 1 [K07966; EC 2.4.1.22, 2.4.1.90, 2.4.1.38, 2.4.1.-]
* B4GALT2 (120856268): beta-1,4-galactosyltransferase 2 [K07967; EC 2.4.1.22, 2.4.1.90, 2.4.1.38, 2.4.1.-]
* B4GALT3 (120855549): beta-1,4-galactosyltransferase 3 [K07968; EC 2.4.1.90, 2.4.1.38, 2.4.1.-]
* B4GALT4 (120871334): beta-1,4-galactosyltransferase 4 [K07969; EC 2.4.1.90, 2.4.1.275, 2.4.1.-]
* B3GNT7 (120854263): beta-1,3-N-acetylglucosaminyltransferase 7 [K09664; EC 2.4.1.-]
* CHST6 (120872843): carbohydrate 6-sulfotransferase 6 [K09671; EC 2.8.2.-]
